AMP biosynthesis via de novo pathway in Paracoccus gahaiensis

Class: Purine metabolism. Proteins placed by automatic annotation (unreviewed entries).

Sub-pathway: AMP from IMP
Step 1 of 2: adenylosuccinate synthase (EC 6.3.4.4). Genes: purA (FA743_01600, A0A4U0RG00)
  IMP + L-aspartate + GTP = N(6)-(1,2-dicarboxyethyl)-AMP + GDP + phosphate + 2 H(+) [RHEA:15753]
Step 2 of 2: adenylosuccinate lyase (EC 4.3.2.2). Genes: FA743_10560 (A0A4V5MVF0)
  (2S)-2-[5-amino-1-(5-phospho-beta-D-ribosyl)imidazole-4-carboxamido]succinate = 5-amino-1-(5-phospho-beta-D-ribosyl)imidazole-4-carboxamide + fumarate [RHEA:23920]
  N(6)-(1,2-dicarboxyethyl)-AMP = fumarate + AMP [RHEA:16853]
